2690837.3 (emmamglass/ProbioticsAndWomensHealth): Pentose phosphate pathway
Organism: Eggerthella guodeyinii
16 reactions and 15 genes.
The model file names no subsystems; reactions are grouped by the subsystem or pathway that their identifiers have in BiGG, VMH, KEGG or MetaCyc, so a group may be only a fragment of its pathway.
The model names genes by KEGG entries, such as salx:SALLE_v1c03860. These are probably homologs, not this organism's own genes.

1. Phosphoglucomutase (rxn34262_c), EC 5.4.2.2, 5.4.2.7
   Ribose 1-phosphate <-> alpha-D-Ribose 5-phosphate  (cytosol)
   Genes: salx:SALLE_v1c03860 or glo:Glov_1605

2. Transketolase (rxn34273_c), EC 2.2.1.1
   D-Xylulose5-phosphate + alpha-D-Ribose 5-phosphate <-> Sedoheptulose7-phosphate + Glyceraldehyde3-phosphate  (cytosol)
   Genes: ele:Elen_1998 or ele:Elen_1997

3. 2-Deoxy-D-Ribose-5-Phosphate Acetaldehyde-Lyase (D-Glyceraldehyde-3-Phosphate-Forming) (rxn00784_c), EC 4.1.2.4
   deoxyribose-5-phosphate <-> Acetaldehyde + Glyceraldehyde3-phosphate  (cytosol)
   Genes: tid:Thein_0176

4. D-Fructose 6-phosphate:D-glyceraldehyde-3-phosphate glycolaldehyde transferase (rxn27536_c), EC 2.2.1.1
   D-Xylulose5-phosphate + D-Erythrose4-phosphate <-> Glyceraldehyde3-phosphate + 6-O-phosphonato-beta-D-fructofuranose  (cytosol)
   Genes: ele:Elen_1998 or ele:Elen_1997

5. Transaldolase (rxn33318_c), EC 2.2.1.2
   Glyceraldehyde3-phosphate + Sedoheptulose7-phosphate <-> D-fructose-6-phosphate + D-Erythrose4-phosphate  (cytosol)
   Genes: ele:Elen_1087

6. glyceraldehyde ferredoxin oxidoreductase (rxn14108_c), EC 1.2.7.5
   H2O + D-Glyceraldehyde + Oxidizedferredoxin <-> 3 H+ + Glycerate + Reducedferredoxin  (cytosol)
   Genes: ele:Elen_2922

7. ATP:(R)-glycerate 2-phosphotransferase (rxn27876_c), EC 2.7.1.-, 2.7.1.165, 2.7.1.31
   ATP + Glycerate <-> ADP + H+ + 2-Phospho-D-glycerate  (cytosol)
   Genes: caer:CSV91_07250

8. Ribokinase (rxn33469_c), EC 2.7.1.15
   D-Ribose + ATP <-> ADP + H+ + ribose-5-phosphate  (cytosol)
   Genes: amq:AMETH_1761

9. 5-phosphoribose isomerase (rxn38284_c), EC 5.3.1.6
   ribose-5-phosphate <-> D-Ribulose5-phosphate  (cytosol)
   Genes: ele:Elen_1034

10. Phosphogluconate Dehydrogenase (Decarboxylating) (rxn38009_c), EC 1.1.1.351, 1.1.1.44
   6-Phospho-D-gluconate + NADP <-> NADPH + CO2 + D-Ribulose5-phosphate  (cytosol)
   Genes: snu:SPNA45_01674

11. Erythrose-4-Phosphate Epimerase (rxn28146_c), EC 5.1.3.1
   D-Ribulose5-phosphate <-> D-Xylulose5-phosphate  (cytosol)
   Genes: ele:Elen_1346

12. 5-phosphoribose pyrophosphorylase (rxn38273_c), EC 2.7.6.1
   ATP + ribose-5-phosphate <-> AMP + H+ + PRPP  (cytosol)
   Genes: ele:Elen_2761

13. Deoxyribokinase (rxn01987_c), EC 2.7.1.15
   ADP + H+ + deoxyribose-5-phosphate <-> Thyminose + ATP  (cytosol)
   Genes: amq:AMETH_1761

14. 6-Phosphogluconolactonase (rxn19018_c), EC 3.1.1.31
   6-phospho-D-glucono-1-5-lactone + H2O <-> H+ + 6-Phospho-D-gluconate  (cytosol)
   Genes: ele:Elen_2379

15. beta-D-Glucose:NADP+ 1-oxoreductase (rxn01109_c), EC 1.1.1.119, 1.1.1.47
   NADP + beta-D-Glucose <-> Gluconolactone + NADPH + H+  (cytosol)
   Genes: crn:CAR_c18210

16. beta-D-Glucose:NAD+ 1-oxoreductase (rxn01108_c), EC 1.1.1.118, 1.1.1.47
   NAD + beta-D-Glucose <-> NADH + H+ + Gluconolactone  (cytosol)
   Genes: crn:CAR_c18210

Genes: salx:SALLE_v1c03860, glo:Glov_1605, ele:Elen_1034, ele:Elen_2761, tid:Thein_0176, caer:CSV91_07250, ele:Elen_2922, ele:Elen_1998, ele:Elen_1997, snu:SPNA45_01674, ele:Elen_1346, amq:AMETH_1761, ele:Elen_1087, ele:Elen_2379, crn:CAR_c18210